Photosynthesis > photophosphorylation > linear electron flow > ferredoxin electron carrier activities > NADP-reduction-targeted ferredoxin (Fd)
Phyllostachys edulis, MapMan bin assignment (PLAZA 5.0)

Identifier: 1.1.5.1.1
Parent bin: Photosynthesis > photophosphorylation > linear electron flow > ferredoxin electron carrier activities

Genes assigned to this bin (8):
- PH02Gene16864
- PH02Gene33144
- PH02Gene44826
- PH02Gene13969
- PH02Gene06188
- PH02Gene08316
- PH02Gene32076
- PH02Gene05987
